Amino acid metabolism > degradation > branched-chain amino acid > acyl-CoA dehydrogenase oxidation > electron transfer flavoprotein-ubiquinone oxidoreductase (ETF-QO)
Allium sativum, MapMan bin assignment (PLAZA 5.0)

Identifier: 4.2.7.8.2
Parent bin: Amino acid metabolism > degradation > branched-chain amino acid > acyl-CoA dehydrogenase oxidation

Genes assigned to this bin (3):
- Asa5G05607
- Asa5G05608
- Asa5G04983
